Organism: Anditalea andensis. Proteins placed by automatic annotation (unreviewed entries).

Member: alpha,alpha-trehalose-phosphate synthase (UDP-forming) (EC 2.4.1.15). Genes: EL17_07160 (A0A074L3T1)
  D-glucose 6-phosphate + UDP-alpha-D-glucose = alpha,alpha-trehalose 6-phosphate + UDP + H(+) [RHEA:18889]
Member: trehalose-phosphatase (EC 3.1.3.12). Genes: EL17_07790 (A0A074L0P8)
  alpha,alpha-trehalose 6-phosphate + H2O = alpha,alpha-trehalose + phosphate [RHEA:23420]
Other members. Genes: EL17_20825 (A0A074LDU2)

Pathway: trehalose biosynthesis (glycan biosynthesis) in Anditalea andensis.
